Organism: Fluviicoccus keumensis. Proteins placed by automatic annotation (unreviewed entries).

Member: dTDP-4-dehydrorhamnose 3,5-epimerase (EC 5.1.3.13). Genes: EV700_0236 (A0A4Q7Z9Q1)
  dTDP-4-dehydro-6-deoxy-alpha-D-glucose = dTDP-4-dehydro-beta-L-rhamnose [RHEA:16969]
Member: dTDP-4-dehydrorhamnose reductase (EC 1.1.1.133). Genes: EV700_1232 (A0A4Q7Z8K8), EV700_0235 (A0A4Q7ZAZ4)
  dTDP-beta-L-rhamnose + NADP(+) = dTDP-4-dehydro-beta-L-rhamnose + NADPH + H(+) [RHEA:21796]

Pathway: dTDP-L-rhamnose biosynthesis (carbohydrate biosynthesis) in Fluviicoccus keumensis.
